MapMan bin: Cell cycle organisation > cell cycle control > cyclin-dependent regulation > cyclin activities > cyclin (CYCT)
Species: Aquilegia oxysepala
Database: MapMan bin assignment (PLAZA 5.0)
Identifier: 13.1.1.1.9
Parent bin: Cell cycle organisation > cell cycle control > cyclin-dependent regulation > cyclin activities

Genes assigned to this bin (4):
Aqoxy5G00501, Aqoxy6G01124, Aqoxy5G01616_Aqoxy5G01617, Aqoxy5G01563
